Carbon fixation in photosynthetic organisms in Aeromonas cavernicola
Subsystem of Aeromonadaceae.ensembl (danielriosgarza/NutritionOrNature), a genome-scale metabolic model of Aeromonas cavernicola. It holds 4 reactions and 7 genes.
The model file names no subsystems; reactions are grouped by the subsystem or pathway that their identifiers have in BiGG, VMH, KEGG or MetaCyc, so a group may be only a fragment of its pathway.

- Sedoheptulose 1,7-bisphosphate <-> D-Erythrose4-phosphate + Glycerone-phosphate in the cytosol. Sedoheptulose 1,7-bisphosphate D-glyceraldehyde-3-phosphate-lyase (EC 4.1.2.-, 4.1.2.13), encoded by 1006623.3.peg.2036.
- Glyceraldehyde3-phosphate + D-fructose-6-phosphate <-> D-Xylulose5-phosphate + D-Erythrose4-phosphate in the cytosol. D-Fructose 6-phosphate:D-glyceraldehyde-3-phosphate glycolaldehyde transferase (EC 2.2.1.1), encoded by 1006623.3.peg.2960 or 1006623.3.peg.3510 or 1006623.3.peg.3511 or 1006623.3.peg.3509.
- Sedoheptulose 1,7-bisphosphate + H2O -> Sedoheptulose7-phosphate + Phosphate in the cytosol. Sedoheptulose 1,7-bisphosphate 1-phosphohydrolase (EC 3.1.3.11, 3.1.3.37), encoded by 1006623.3.peg.1966.
- D-fructose-6-phosphate + Phosphate -> Acetylphosphate + D-Erythrose4-phosphate + H2O in the cytosol. D-fructose-6-phosphate D-erythrose-4-phosphate-lyase (adding phosphate; acetyl-phosphate-forming) (EC 4.1.2.22), encoded by 1758179.3.peg.1943.

Genes: 1006623.3.peg.2036, 1006623.3.peg.1966, 1006623.3.peg.2960, 1006623.3.peg.3510, 1006623.3.peg.3511, 1006623.3.peg.3509, 1758179.3.peg.1943